A KEGG organism pathway
Organism: Desulfovibrio fairfieldensis (Prokaryotes > Bacteria > Thermodesulfobacteriota > Desulfovibrio)
Projected from a reference pathway through KEGG orthologs, so not all of it need apply to this organism.

## Reaction sequence 1
1) 5-(2-Hydroxyethyl)-4-methylthiazole => 4-Methyl-5-(2-phosphooxyethyl)thiazole. ATP + 5-(2-Hydroxyethyl)-4-methylthiazole <=> ADP + 4-Methyl-5-(2-phosphooxyethyl)thiazole (R04448, EC 2.7.1.50). Catalysed by hydroxyethylthiazole kinase: AXF13_00360.
2) New starting compound: 4-Amino-5-hydroxymethyl-2-methylpyrimidine => 4-Amino-2-methyl-5-(phosphooxymethyl)pyrimidine. ATP + 4-Amino-5-hydroxymethyl-2-methylpyrimidine <=> ADP + 4-Amino-2-methyl-5-(phosphooxymethyl)pyrimidine (R03471, EC 2.7.1.49). Catalysed by hydroxymethylpyrimidine/phosphomethylpyrimidine kinase: AXF13_02560.
3) 4-Amino-2-methyl-5-(phosphooxymethyl)pyrimidine => 4-Amino-5-hydroxymethyl-2-methylpyrimidine diphosphate. ATP + 4-Amino-2-methyl-5-(phosphooxymethyl)pyrimidine <=> ADP + 4-Amino-5-hydroxymethyl-2-methylpyrimidine diphosphate (R04509, EC 2.7.4.7). Catalysed by hydroxymethylpyrimidine/phosphomethylpyrimidine kinase: AXF13_02560.
4) 4-Amino-5-hydroxymethyl-2-methylpyrimidine diphosphate + 4-Methyl-5-(2-phosphooxyethyl)thiazole => Thiamin monophosphate. 4-Amino-5-hydroxymethyl-2-methylpyrimidine diphosphate + 4-Methyl-5-(2-phosphooxyethyl)thiazole <=> Diphosphate + Thiamin monophosphate (R03223, EC 2.5.1.3). Catalysed by thiamine-phosphate pyrophosphorylase: AXF13_12265.

## Reaction sequence 2 (genes listed for only part of it)
1) Sulfur-carrier protein => Adenylyl-[sulfur-carrier protein]. Sulfur-carrier protein + ATP <=> Adenylyl-[sulfur-carrier protein] + Diphosphate (R07459, EC 2.7.7.73). Catalysed by sulfur carrier protein ThiS adenylyltransferase: AXF13_14695.
2) Adenylyl-[sulfur-carrier protein] => Thiocarboxy-[sulfur-carrier protein]. Reaction R07461. No gene is listed for this step.
3) New starting compound: L-Tyrosine => Iminoglycine. L-Tyrosine + S-Adenosyl-L-methionine + Reduced acceptor <=> Iminoglycine + 4-Cresol + 5'-Deoxyadenosine + L-Methionine + Acceptor (R10246, EC 4.1.99.19). Catalysed by 2-iminoacetate synthase: AXF13_14705, thiH (AXF13_01445), AXF13_01555.
4) 1-Deoxy-D-xylulose 5-phosphate + Iminoglycine + Thiocarboxy-[sulfur-carrier protein] => 2-[(2R,5Z)-2-Carboxy-4-methylthiazol-5(2H)-ylidene]ethyl phosphate. 1-Deoxy-D-xylulose 5-phosphate + Iminoglycine + Thiocarboxy-[sulfur-carrier protein] <=> 2-[(2R,5Z)-2-Carboxy-4-methylthiazol-5(2H)-ylidene]ethyl phosphate + Sulfur-carrier protein + 2 H2O (R10247, EC 2.8.1.10). Catalysed by thiazole synthase: AXF13_14710.
5) 2-[(2R,5Z)-2-Carboxy-4-methylthiazol-5(2H)-ylidene]ethyl phosphate => 2-(2-Carboxy-4-methylthiazol-5-yl)ethyl phosphate. Reaction R09977. No gene is listed for this step.
6) New starting compound: Aminoimidazole ribotide => 4-Amino-2-methyl-5-(phosphooxymethyl)pyrimidine. Aminoimidazole ribotide + S-Adenosyl-L-methionine <=> 4-Amino-2-methyl-5-(phosphooxymethyl)pyrimidine + 5'-Deoxyadenosine + L-Methionine + Formate + CO (R03472, EC 4.1.99.17). Catalysed by phosphomethylpyrimidine synthase: AXF13_01960.
7) 4-Amino-2-methyl-5-(phosphooxymethyl)pyrimidine => 4-Amino-5-hydroxymethyl-2-methylpyrimidine diphosphate. Reaction R04509 (AXF13_02560), as in step 3 of reaction sequence 1.
8) 4-Amino-5-hydroxymethyl-2-methylpyrimidine diphosphate + 2-(2-Carboxy-4-methylthiazol-5-yl)ethyl phosphate => Thiamin monophosphate. 4-Amino-5-hydroxymethyl-2-methylpyrimidine diphosphate + 2-(2-Carboxy-4-methylthiazol-5-yl)ethyl phosphate <=> Thiamin monophosphate + Diphosphate + CO2 (R10712, EC 2.5.1.3). Catalysed by thiamine-phosphate pyrophosphorylase: AXF13_12265.
9) Thiamin monophosphate => Thiamin diphosphate. ATP + Thiamin monophosphate <=> ADP + Thiamin diphosphate (R00617, EC 2.7.4.16). Catalysed by thiamine-monophosphate kinase: AXF13_12815.

## Further reactions
Thiamin diphosphate => Thiamin triphosphate. Thiamin diphosphate + ADP <=> Thiamin triphosphate + AMP (R11319, EC 2.7.4.3). Catalysed by adenylate kinase: AXF13_01410.
D-Glyceraldehyde 3-phosphate + Pyruvate => 1-Deoxy-D-xylulose 5-phosphate. Pyruvate + D-Glyceraldehyde 3-phosphate <=> 1-Deoxy-D-xylulose 5-phosphate + CO2 (R05636, EC 2.2.1.7). Catalysed by 1-deoxy-D-xylulose-5-phosphate synthase: AXF13_05800.
[Enzyme]-cysteine + L-Cysteine => [Enzyme]-S-sulfanylcysteine. [Enzyme]-cysteine + L-Cysteine <=> [Enzyme]-S-sulfanylcysteine + L-Alanine (R07460, EC 2.8.1.7). Catalysed by cysteine desulfurase: AXF13_07560.

This pathway is Thiamine metabolism - Desulfovibrio fairfieldensis.
KEGG pathway dfi00730
Class: Metabolism > Metabolism of cofactors and vitamins

## Modules complete in this genome
Thiamine salvage pathway, HMP/HET => TMP (M00899)
